# Carbon fixation in photosynthetic organisms - Oceanotoga sp. DSM 15011
KEGG pathway ocs00710
Organism: Oceanotoga sp. DSM 15011 (Prokaryotes > Bacteria > Thermotogota > Oceanotoga)
Derived from the reference map by orthology, which does not show that the pathway is active here.
Only part of this genome's gene assignments is listed here.
Class: Metabolism > Energy metabolism

Reductive pentose phosphate cycle (Calvin cycle) (module M00165, partly present)
(1) CO2 + D-Ribulose 1,5-bisphosphate => 3-Phospho-D-glycerate. Reaction R00024.
(2) 3-Phospho-D-glycerate => 3-Phospho-D-glyceroyl phosphate. ATP + 3-Phospho-D-glycerate <=> ADP + 3-Phospho-D-glyceroyl phosphate (R01512, EC 2.7.2.3). Catalysed by phosphoglycerate kinase: tpiA (OF820_03215).
(3) 3-Phospho-D-glyceroyl phosphate => D-Glyceraldehyde 3-phosphate. D-Glyceraldehyde 3-phosphate + Orthophosphate + NAD+ <=> 3-Phospho-D-glyceroyl phosphate + NADH + H+ (R01061, EC 1.2.1.12). Catalysed by glyceraldehyde 3-phosphate dehydrogenase (phosphorylating): gap (OF820_03220).
(4) D-Glyceraldehyde 3-phosphate <=> Glycerone phosphate (R01015, EC 5.3.1.1). Catalysed by triosephosphate isomerase (TIM): tpiA.
(5) D-Glyceraldehyde 3-phosphate + Glycerone phosphate => D-Fructose 1,6-bisphosphate. D-Fructose 1,6-bisphosphate <=> Glycerone phosphate + D-Glyceraldehyde 3-phosphate (R01068, EC 4.1.2.13). Catalysed by fructose-bisphosphate aldolase, class II: fba (OF820_04640).
(6) D-Fructose 1,6-bisphosphate => D-Fructose 6-phosphate. D-Fructose 1,6-bisphosphate + H2O <=> D-Fructose 6-phosphate + Orthophosphate (R00762, EC 3.1.3.11). Catalysed by fructose-1,6-bisphosphatase II: glpX (OF820_02945).
(7) D-Fructose 6-phosphate + D-Glyceraldehyde 3-phosphate <=> D-Erythrose 4-phosphate + D-Xylulose 5-phosphate (R01067, EC 2.2.1.1). Catalysed by transketolase: OF820_02205, tkt (OF820_07775), OF820_09400, OF820_09405.
(8) D-Erythrose 4-phosphate + Glycerone phosphate => Sedoheptulose 1,7-bisphosphate. Sedoheptulose 1,7-bisphosphate <=> Glycerone phosphate + D-Erythrose 4-phosphate (R01829, EC 4.1.2.13). Catalysed by fructose-bisphosphate aldolase, class II: fba.
(9) From the product of step 7: D-Erythrose 4-phosphate + D-Fructose 6-phosphate => Sedoheptulose 7-phosphate + D-Glyceraldehyde 3-phosphate. Sedoheptulose 7-phosphate + D-Glyceraldehyde 3-phosphate <=> D-Erythrose 4-phosphate + D-Fructose 6-phosphate (R08575, EC 2.2.1.2). Catalysed by transaldolase: fsa (OF820_04680).
(10) From the product of step 8: Sedoheptulose 1,7-bisphosphate => Sedoheptulose 7-phosphate. Reaction R01845.
(11) Sedoheptulose 7-phosphate + D-Glyceraldehyde 3-phosphate <=> D-Ribose 5-phosphate + D-Xylulose 5-phosphate (R01641, EC 2.2.1.1). Catalysed by transketolase: OF820_02205, tkt, OF820_09400, OF820_09405.
(12) D-Ribose 5-phosphate <=> D-Ribulose 5-phosphate (R01056, EC 5.3.1.6). Catalysed by ribose 5-phosphate isomerase B: rpiB (OF820_13185).
(13) From the product of step 11: D-Xylulose 5-phosphate => D-Ribulose 5-phosphate. D-Ribulose 5-phosphate <=> D-Xylulose 5-phosphate (R01529, EC 5.1.3.1). Catalysed by ribulose-phosphate 3-epimerase: rpe (OF820_00310).
(14) D-Ribulose 5-phosphate => D-Ribulose 1,5-bisphosphate. Reaction R01523.

Further reactions
- Pyruvate => Phosphoenolpyruvate. ATP + Pyruvate + Orthophosphate <=> AMP + Phosphoenolpyruvate + Diphosphate (R00206, EC 2.7.9.1). Catalysed by pyruvate, orthophosphate dikinase: ppdK (OF820_04200).
